Glycosphingolipid biosynthesis - globo and isoglobo series - Onychostoma macrolepis
KEGG pathway omc00603
Organism: Onychostoma macrolepis (Eukaryotes > Animals > Fishes > Cypriniformes)
Projected from a reference pathway through KEGG orthologs, so not all of it need apply to this organism.
Class: Metabolism > Glycan biosynthesis and metabolism

Reactions
  iGb4-Cer => (Gal)2 (GalNAc)2 (Glc)1 (Cer)1. UDP-N-acetyl-D-galactosamine + iGb4-Cer <=> UDP + G02977 (R11322, EC 2.4.1.88). Catalysed by globoside alpha-N-acetylgalactosaminyltransferase: 131540759, 131541257, 131541414, 131521882, 131529717.
  Globotriaosylceramide => Lactosylceramide. H2O + Globotriaosylceramide <=> D-Galactose + Lactosylceramide (R05961, EC 3.2.1.22). Catalysed by alpha-galactosidase: gla (131553423).
  Globoside => Globotriaosylceramide. H2O + Globoside <=> N-Acetyl-D-galactosamine + Globotriaosylceramide (R05963, EC 3.2.1.52). Catalysed by hexosaminidase: hexb (131541757), hexa (131534902).
  (Gal)4 (GalNAc)1 (Glc)1 (GlcNAc)1 (Cer)1 => (Gal)4 (GalNAc)1 (Glc)1 (GlcNAc)1 (LFuc)1 (Cer)1. GDP-L-fucose + G00103 <=> GDP + G00104 (R05904, EC 2.4.1.152). Catalysed by 4-galactosyl-N-acetylglucosaminide 3-alpha-L-fucosyltransferase: fut9a (131523172).
  Galactosylgloboside => Monosialylgalactosylgloboside. CMP-N-acetylneuraminate + Galactosylgloboside <=> CMP + Monosialylgalactosylgloboside (R05967, EC 2.4.3.2). Catalysed by beta-galactoside alpha-2,3-sialyltransferase (sialyltransferase 4A): 131526454; beta-galactoside alpha-2,3-sialyltransferase (sialyltransferase 4B): st3gal2 (131524134).
  Monosialylgalactosylgloboside => V3(NeuAc)2-Gb5Cer. Monosialylgalactosylgloboside + CMP-N-acetylneuraminate <=> V3(NeuAc)2-Gb5Cer + CMP (R13175, EC 2.4.3.8). Catalysed by alpha-N-acetylneuraminate alpha-2,8-sialyltransferase (sialyltransferase 8A): st8sia1 (131539055).
  Globoside => Forssman antigen. UDP-N-acetyl-D-galactosamine + Globoside <=> UDP + Forssman antigen (R05965, EC 2.4.1.88). Catalysed by globoside alpha-N-acetylgalactosaminyltransferase: 131540759, 131541257, 131541414, 131521882, 131529717.
  Forssman antigen => Globoside. H2O + Forssman antigen <=> N-Acetyl-D-galactosamine + Globoside (R05966, EC 3.2.1.49). Catalysed by alpha-N-acetylgalactosaminidase: naga (131539690).

Compounds on the reference map, across all species
Lactosylceramide; Globotriaosylceramide; Globoside; Forssman antigen; IV3GalNAcb-Gb4Cer; Galactosylgloboside; Monosialylgalactosylgloboside; Globo-H; V3(NeuAc)2-Gb5Cer; (Gal)3 (GalNAc)1 (Glc)1 (Neu5Ac)2 (Cer)1; (Gal)3 (GalNAc)1 (Glc)1 (GlcNAc)1 (Cer)1; (Gal)4 (GalNAc)1 (Glc)1 (GlcNAc)1 (Cer)1; (Gal)4 (GalNAc)1 (Glc)1 (GlcNAc)1 (LFuc)1 (Cer)1; GalGb3Cer; (Gal)4 (Glc)1 (Cer)1; (Gal)5 (Glc)1 (Cer)1; Disialosylglobopentaosylceramide; iGb4-Cer; iGb3-Cer; Globo-A; (Gal)2 (GalNAc)2 (Glc)1 (Cer)1; IV4-alpha-Gal-Gb4Cer; NORint; NOR2 antigen; Globo-B

Related pathways
  Sphingolipid metabolism
